Organism: Vigna angularis var. angularis. Proteins placed by automatic annotation (unreviewed entries).

Sub-pathway: L-cysteine from L-serine
Step 1 of 2: serine O-acetyltransferase (EC 2.3.1.30). Genes: Vigan.09G166600 (VIGAN_09166600, A0A0S3SZ77)
  L-serine + acetyl-CoA = O-acetyl-L-serine + CoA [RHEA:24560]

Not placed at a step:
Other members. Genes: Vigan.01G315900 (VIGAN_01315900, A0A0S3R3Z1), Vigan.03G019900 (VIGAN_03019900, A0A0S3RJ83), Vigan.05G204100 (VIGAN_05204100, A0A0S3S6N7), Vigan.10G144300 (VIGAN_10144300, A0A0S3T3Z1)

Pathway: L-cysteine biosynthesis (amino-acid biosynthesis) in Vigna angularis var. angularis.
